Organism: Oppiella nova. Proteins placed by automatic annotation (unreviewed entries).

Sub-pathway: D-ribose 5-phosphate from D-ribulose 5-phosphate (non-oxidative stage)
Step 1 of 1: ribose-5-phosphate isomerase (EC 5.3.1.6). Genes: ONB1V03_LOCUS240 (A0A7R9L7Q2), ONB1V03_LOCUS1464 (A0A7R9QAD3)
  aldehydo-D-ribose 5-phosphate = D-ribulose 5-phosphate [RHEA:14657]

Sub-pathway: D-glyceraldehyde 3-phosphate and beta-D-fructose 6-phosphate from D-ribose 5-phosphate and D-xylulose 5-phosphate (non-oxidative stage)
Step 2 of 3: transaldolase (EC 2.2.1.2). Genes: ONB1V03_LOCUS4920 (A0A7R9LNF5), ONB1V03_LOCUS93 (A0A7R9Q8C1)
  D-sedoheptulose 7-phosphate + D-glyceraldehyde 3-phosphate = D-erythrose 4-phosphate + beta-D-fructose 6-phosphate [RHEA:17053]

Sub-pathway: D-ribulose 5-phosphate from D-glucose 6-phosphate (oxidative stage)
Step 1 of 3: glucose-6-phosphate dehydrogenase (NADP(+)) (EC 1.1.1.49); glucose-6-phosphate dehydrogenase [NAD(P)(+)] (EC 1.1.1.363). Genes: ONB1V03_LOCUS3663 (A0A7R9LJ19), ONB1V03_LOCUS3326 (A0A7R9LK32), ONB1V03_LOCUS21787 (A0A7R9MRR3), ONB1V03_LOCUS3325 (A0A7R9QF47), ONB1V03_LOCUS8819 (A0A7R9QNA9), ONB1V03_LOCUS16638 (A0A7R9QVJ9)
  D-glucose 6-phosphate + NADP(+) = 6-phospho-D-glucono-1,5-lactone + NADPH + H(+) [RHEA:15841]
Step 3 of 3: phosphogluconate dehydrogenase (NADP(+)-dependent, decarboxylating) (EC 1.1.1.44). Genes: ONB1V03_LOCUS6690 (A0A7R9QJN9)
  6-phospho-D-gluconate + NADP(+) = D-ribulose 5-phosphate + CO2 + NADPH [RHEA:10116]

Not placed at a step:
Other members. Genes: ONB1V03_LOCUS16234 (A0A7R9MG81), ONB1V03_LOCUS23668 (A0A7R9MVM9), ONB1V03_LOCUS17288 (A0A7R9QXC0), ONB1V03_LOCUS19289 (A0A7R9QZH4), ONB1V03_LOCUS22253 (A0A7R9R0U3)

Pathway: pentose phosphate pathway (carbohydrate degradation) in Oppiella nova.
